# LOC104820561 targets

Organism: Tarenaya hassleriana
Source: PlantRegMap
Method: promoter scan with the factor's binding motif, no further support

Genes with the motif in their promoter (1075):
LOC104798352, LOC104798371, LOC104798428, LOC104798441, LOC104798451, LOC104798452, LOC104798516, LOC104798536, LOC104798565, LOC104798567, LOC104798608, LOC104798624, LOC104798636, LOC104798638, LOC104798643, LOC104798668, LOC104798690, LOC104798752, LOC104798793, LOC104798828, LOC104798831, LOC104798871, LOC104798910, LOC104798918, LOC104798939,
LOC104798941, LOC104798966, LOC104798975, LOC104799014, LOC104799125, LOC104799179, LOC104799207, LOC104799455, LOC104799460, LOC104799475, LOC104799498, LOC104799574, LOC104799576, LOC104799621, LOC104799672, LOC104799700, LOC104799813, LOC104799833, LOC104799879, LOC104800043, LOC104800134, LOC104800147, LOC104800170, LOC104800187, LOC104800201,
LOC104800251, LOC104800261, LOC104800270, LOC104800274, LOC104800343, LOC104800346, LOC104800376, LOC104800388, LOC104800415, LOC104800448, LOC104800472, LOC104800474, LOC104800525, LOC104800539, LOC104800561, LOC104800624, LOC104800634, LOC104800662, LOC104800668, LOC104800708, LOC104800726, LOC104800761, LOC104800818, LOC104800906, LOC104800907,
LOC104800940, LOC104800942, LOC104800957, LOC104800977, LOC104800992, LOC104800996, LOC104801027, LOC104801034, LOC104801043, LOC104801129, LOC104801154, LOC104801231, LOC104801278, LOC104801321, LOC104801380, LOC104801408, LOC104801429, LOC104801495, LOC104801496, LOC104801526, LOC104801550, LOC104801576, LOC104801591, LOC104801605, LOC104801613,
LOC104801647, LOC104801673, LOC104801674, LOC104801709, LOC104801789, LOC104801801, LOC104801809, LOC104801823, LOC104801824, LOC104801908, LOC104801929, LOC104801942, LOC104801943, LOC104801995, LOC104802068, LOC104802109, LOC104802132, LOC104802138, LOC104802151, LOC104802162, LOC104802163, LOC104802176, LOC104802180, LOC104802228, LOC104802244,
LOC104802245, LOC104802276, LOC104802288, LOC104802347, LOC104802452, LOC104802476, LOC104802554, LOC104802567, LOC104802573, LOC104802577, LOC104802606, LOC104802630, LOC104802664, LOC104802671, LOC104802684, LOC104802700, LOC104802718, LOC104802723, LOC104802724, LOC104802748, LOC104802829, LOC104802866, LOC104802867, LOC104802901, LOC104802905,
LOC104802952, LOC104802972, LOC104803002, LOC104803008, LOC104803050, LOC104803078, LOC104803135, LOC104803224, LOC104803230, LOC104803237, LOC104803240, LOC104803244, LOC104803263, LOC104803288, LOC104803337, LOC104803340, LOC104803387, LOC104803389, LOC104803407, LOC104803413, LOC104803473, LOC104803501, LOC104803514, LOC104803516, LOC104803597,
LOC104803639, LOC104803678, LOC104803730, LOC104803748, LOC104803752, LOC104803851, LOC104803852, LOC104803861, LOC104803863, LOC104803872, LOC104803878, LOC104803891, LOC104803896, LOC104803905, LOC104803974, LOC104804015, LOC104804144, LOC104804153, LOC104804157, LOC104804180, LOC104804220, LOC104804221, LOC104804253, LOC104804264, LOC104804265,
LOC104804280, LOC104804281, LOC104804296, LOC104804357, LOC104804373, LOC104804388, LOC104804409, LOC104804455, LOC104804490, LOC104804504, LOC104804511, LOC104804526, LOC104804556, LOC104804621, LOC104804627, LOC104804649, LOC104804674, LOC104804786, LOC104804787, LOC104804805, LOC104804806, LOC104804835, LOC104804838, LOC104804862, LOC104804908,
LOC104804935, LOC104804938, LOC104804989, LOC104805007, LOC104805008, LOC104805035, LOC104805057, LOC104805058, LOC104805069, LOC104805140, LOC104805141, LOC104805158, LOC104805159, LOC104805194, LOC104805250, LOC104805287, LOC104805324, LOC104805348, LOC104805372, LOC104805378, LOC104805393, LOC104805397, LOC104805500, LOC104805502, LOC104805532,
LOC104805542, LOC104805544, LOC104805557, LOC104805565, LOC104805592, LOC104805593, LOC104805600, LOC104805631, LOC104805635, LOC104805653, LOC104805714, LOC104805721, LOC104805722, LOC104805726, LOC104805768, LOC104805808, LOC104805891, LOC104805903, LOC104805943, LOC104805951, LOC104805952, LOC104805954, LOC104805971, LOC104805974, LOC104806088,
LOC104806101, LOC104806173, LOC104806201, LOC104806202, LOC104806226, LOC104806229, LOC104806275, LOC104806309, LOC104806344, LOC104806404, LOC104806407, LOC104806409, LOC104806410, LOC104806412, LOC104806487, LOC104806490, LOC104806517, LOC104806521, LOC104806572, LOC104806753, LOC104806767, LOC104806778, LOC104806793, LOC104806805, LOC104806806,
LOC104806815, LOC104806843, LOC104806975, LOC104806989, LOC104807010, LOC104807012, LOC104807030, LOC104807031, LOC104807106, LOC104807175, LOC104807245, LOC104807279, LOC104807280, LOC104807361, LOC104807363, LOC104807371, LOC104807386, LOC104807441, LOC104807464, LOC104807547, LOC104807557, LOC104807579, LOC104807589, LOC104807591, LOC104807631,
LOC104807678, LOC104807722, LOC104807740, LOC104807777, LOC104807800, LOC104807806, LOC104807837, LOC104807843, LOC104807905, LOC104807906, LOC104807908, LOC104807909, LOC104807971, LOC104807972, LOC104807983, LOC104807987, LOC104808069, LOC104808074, LOC104808081, LOC104808091, LOC104808092, LOC104808117, LOC104808196, LOC104808217, LOC104808222,
LOC104808223, LOC104808321, LOC104808324, LOC104808344, LOC104808428, LOC104808543, LOC104808558, LOC104808560, LOC104808561, LOC104808563, LOC104808568, LOC104808573, LOC104808680, LOC104808685, LOC104808752, LOC104808803, LOC104808838, LOC104808856, LOC104808899, LOC104808925, LOC104808927, LOC104808952, LOC104809028, LOC104809076, LOC104809095,
LOC104809096, LOC104809180, LOC104809211, LOC104809254, LOC104809264, LOC104809312, LOC104809392, LOC104809471, LOC104809499, LOC104809546, LOC104809569, LOC104809576, LOC104809607, LOC104809662, LOC104809664, LOC104809673, LOC104809683, LOC104809684, LOC104809691, LOC104809760, LOC104809766, LOC104809767, LOC104809818, LOC104809850, LOC104809879,
LOC104809952, LOC104809956, LOC104809988, LOC104810058, LOC104810066, LOC104810140, LOC104810156, LOC104810181, LOC104810189, LOC104810226, LOC104810239, LOC104810322, LOC104810330, LOC104810358, LOC104810374, LOC104810390, LOC104810437, LOC104810481, LOC104810491, LOC104810539, LOC104810588, LOC104810589, LOC104810610, LOC104810634, LOC104810690,
LOC104810695, LOC104810722, LOC104810751, LOC104810753, LOC104810818, LOC104810821, LOC104810866, LOC104810889, LOC104810939, LOC104810951, LOC104811009, LOC104811013, LOC104811047, LOC104811079, LOC104811080, LOC104811163, LOC104811177, LOC104811181, LOC104811203, LOC104811211, LOC104811214, LOC104811266, LOC104811267, LOC104811278, LOC104811296,
LOC104811309, LOC104811326, LOC104811369, LOC104811413, LOC104811493, LOC104811514, LOC104811569, LOC104811571, LOC104811588, LOC104811597, LOC104811624, LOC104811641, LOC104811665, LOC104811689, LOC104811885, LOC104811912, LOC104811916, LOC104811985, LOC104811997, LOC104812043, LOC104812132, LOC104812146, LOC104812172, LOC104812205, LOC104812277,
LOC104812293, LOC104812357, LOC104812358, LOC104812383, LOC104812400, LOC104812416, LOC104812420, LOC104812455, LOC104812499, LOC104812528, LOC104812551, LOC104812580, LOC104812649, LOC104812711, LOC104812712, LOC104812713, LOC104812723, LOC104812726, LOC104812727, LOC104812790, LOC104812820, LOC104812828, LOC104812871, LOC104812872, LOC104812904,
LOC104813019, LOC104813023, LOC104813037, LOC104813047, LOC104813054, LOC104813057, LOC104813058, LOC104813086, LOC104813217, LOC104813262, LOC104813274, LOC104813279, LOC104813289, LOC104813290, LOC104813313, LOC104813337, LOC104813342, LOC104813351, LOC104813357, LOC104813361, LOC104813364, LOC104813392, LOC104813436, LOC104813453, LOC104813459,
LOC104813498, LOC104813502, LOC104813583, LOC104813642, LOC104813670, LOC104813672, LOC104813675, LOC104813680, LOC104813681, LOC104813780, LOC104813928, LOC104813964, LOC104814000, LOC104814003, LOC104814037, LOC104814095, LOC104814127, LOC104814128, LOC104814163, LOC104814172, LOC104814180, LOC104814183, LOC104814190, LOC104814226, LOC104814340,
LOC104814364, LOC104814377, LOC104814390, LOC104814410, LOC104814455, LOC104814456, LOC104814486, LOC104814493, LOC104814497, LOC104814556, LOC104814570, LOC104814572, LOC104814573, LOC104814582, LOC104814601, LOC104814645, LOC104814655, LOC104814658, LOC104814682, LOC104814718, LOC104814729, LOC104814747, LOC104814812, LOC104814862, LOC104814932,
LOC104814942, LOC104814943, LOC104814949, LOC104814993, LOC104815118, LOC104815163, LOC104815191, LOC104815254, LOC104815280, LOC104815282, LOC104815292, LOC104815349, LOC104815409, LOC104815419, LOC104815512, LOC104815539, LOC104815541, LOC104815543, LOC104815548, LOC104815549, LOC104815571, LOC104815645, LOC104815663, LOC104815664, LOC104815686,
LOC104815687, LOC104815736, LOC104815802, LOC104815811, LOC104815816, LOC104815835, LOC104815853, LOC104815873, LOC104815902, LOC104815907, LOC104815917, LOC104815927, LOC104815959, LOC104815960, LOC104815972, LOC104815987, LOC104816011, LOC104816018, LOC104816054, LOC104816077, LOC104816093, LOC104816099, LOC104816182, LOC104816192, LOC104816193,
LOC104816201, LOC104816218, LOC104816286, LOC104816302, LOC104816350, LOC104816373, LOC104816390, LOC104816428, LOC104816439, LOC104816449, LOC104816453, LOC104816458, LOC104816471, LOC104816480, LOC104816496, LOC104816501, LOC104816616, LOC104816660, LOC104816740, LOC104816764, LOC104816806, LOC104816829, LOC104816916, LOC104816939, LOC104816948,
LOC104816950, LOC104816965, LOC104816972, LOC104816993, LOC104817071, LOC104817079, LOC104817101, LOC104817129, LOC104817165, LOC104817286, LOC104817294, LOC104817312, LOC104817315, LOC104817324, LOC104817335, LOC104817353, LOC104817371, LOC104817376, LOC104817379, LOC104817405, LOC104817416, LOC104817439, LOC104817449, LOC104817465, LOC104817481,
LOC104817482, LOC104817489, LOC104817497, LOC104817555, LOC104817556, LOC104817561, LOC104817606, LOC104817614, LOC104817662, LOC104817664, LOC104817665, LOC104817671, LOC104817679, LOC104817753, LOC104817837, LOC104817843, LOC104817858, LOC104817923, LOC104817947, LOC104818028, LOC104818031, LOC104818033, LOC104818050, LOC104818062, LOC104818065,
LOC104818103, LOC104818109, LOC104818118, LOC104818222, LOC104818241, LOC104818245, LOC104818285, LOC104818311, LOC104818315, LOC104818323, LOC104818349, LOC104818439, LOC104818440, LOC104818446, LOC104818482, LOC104818502, LOC104818511, LOC104818515, LOC104818524, LOC104818525, LOC104818528, LOC104818529, LOC104818547, LOC104818576, LOC104818625,
LOC104818643, LOC104818690, LOC104818697, LOC104818698, LOC104818699, LOC104818711, LOC104818713, LOC104818724, LOC104818726, LOC104818766, LOC104818821, LOC104818825, LOC104818860, LOC104818917, LOC104818946, LOC104818950, LOC104818959, LOC104819031, LOC104819123, LOC104819151, LOC104819180, LOC104819203, LOC104819234, LOC104819250, LOC104819322,
LOC104819323, LOC104819326, LOC104819337, LOC104819340, LOC104819392, LOC104819409, LOC104819410, LOC104819441, LOC104819448, LOC104819487, LOC104819505, LOC104819627, LOC104819635, LOC104819641, LOC104819643, LOC104819676, LOC104819722, LOC104819731, LOC104819751, LOC104819752, LOC104819764, LOC104819776, LOC104819818, LOC104819826, LOC104819839,
LOC104819845, LOC104819848, LOC104819865, LOC104819879, LOC104819880, LOC104819895, LOC104819913, LOC104819974, LOC104820006, LOC104820024, LOC104820026, LOC104820029, LOC104820039, LOC104820052, LOC104820096, LOC104820110, LOC104820118, LOC104820142, LOC104820152, LOC104820153, LOC104820161, LOC104820169, LOC104820187, LOC104820195, LOC104820262,
LOC104820265, LOC104820266, LOC104820274, LOC104820275, LOC104820336, LOC104820387, LOC104820412, LOC104820427, LOC104820431, LOC104820446, LOC104820562, LOC104820563, LOC104820568, LOC104820589, LOC104820590, LOC104820599, LOC104820620, LOC104820629, LOC104820653, LOC104820654, LOC104820660, LOC104820695, LOC104820721, LOC104820724, LOC104820741,
LOC104820766, LOC104820809, LOC104820828, LOC104820852, LOC104820944, LOC104820945, LOC104820965, LOC104821036, LOC104821198, LOC104821226, LOC104821232, LOC104821246, LOC104821299, LOC104821314, LOC104821345, LOC104821346, LOC104821435, LOC104821532, LOC104821557, LOC104821570, LOC104821578, LOC104821611, LOC104821618, LOC104821681, LOC104821723,
LOC104821758, LOC104821792, LOC104821798, LOC104821822, LOC104821850, LOC104821884, LOC104821945, LOC104821955, LOC104821986, LOC104822015, LOC104822035, LOC104822069, LOC104822072, LOC104822081, LOC104822124, LOC104822164, LOC104822186, LOC104822189, LOC104822191, LOC104822218, LOC104822236, LOC104822237, LOC104822247, LOC104822287, LOC104822313,
LOC104822418, LOC104822426, LOC104822501, LOC104822557, LOC104822566, LOC104822616, LOC104822636, LOC104822637, LOC104822652, LOC104822674, LOC104822725, LOC104822805, LOC104822824, LOC104822873, LOC104822884, LOC104822928, LOC104822952, LOC104822973, LOC104823022, LOC104823056, LOC104823088, LOC104823090, LOC104823110, LOC104823112, LOC104823118,
LOC104823130, LOC104823149, LOC104823157, LOC104823172, LOC104823221, LOC104823244, LOC104823257, LOC104823332, LOC104823362, LOC104823398, LOC104823409, LOC104823415, LOC104823498, LOC104823526, LOC104823543, LOC104823582, LOC104823610, LOC104823622, LOC104823649, LOC104823677, LOC104823691, LOC104823736, LOC104823737, LOC104823772, LOC104823826,
LOC104823845, LOC104823863, LOC104823998, LOC104824005, LOC104824058, LOC104824060, LOC104824127, LOC104824146, LOC104824160, LOC104824163, LOC104824173, LOC104824188, LOC104824245, LOC104824249, LOC104824259, LOC104824299, LOC104824316, LOC104824410, LOC104824423, LOC104824456, LOC104824499, LOC104824502, LOC104824519, LOC104824554, LOC104824561,
LOC104824575, LOC104824586, LOC104824596, LOC104824662, LOC104824669, LOC104824761, LOC104824788, LOC104824794, LOC104824968, LOC104824971, LOC104825010, LOC104825030, LOC104825080, LOC104825081, LOC104825096, LOC104825098, LOC104825129, LOC104825141, LOC104825280, LOC104825298, LOC104825321, LOC104825333, LOC104825338, LOC104825367, LOC104825390,
LOC104825439, LOC104825515, LOC104825521, LOC104825524, LOC104825531, LOC104825546, LOC104825646, LOC104825670, LOC104825714, LOC104825855, LOC104825863, LOC104825868, LOC104825877, LOC104825894, LOC104825902, LOC104825918, LOC104825919, LOC104826035, LOC104826077, LOC104826090, LOC104826137, LOC104826170, LOC104826175, LOC104826200, LOC104826209,
LOC104826237, LOC104826244, LOC104826245, LOC104826288, LOC104826320, LOC104826328, LOC104826388, LOC104826410, LOC104826466, LOC104826477, LOC104826495, LOC104826544, LOC104826560, LOC104826574, LOC104826604, LOC104826618, LOC104826621, LOC104826624, LOC104826661, LOC104826718, LOC104826748, LOC104826764, LOC104826794, LOC104826871, LOC104826874,
LOC104826889, LOC104826945, LOC104826946, LOC104827007, LOC104827045, LOC104827083, LOC104827164, LOC104827203, LOC104827204, LOC104827310, LOC104827324, LOC104827325, LOC104827339, LOC104827342, LOC104827356, LOC104827384, LOC104827387, LOC104827402, LOC104827406, LOC104827407, LOC104827412, LOC104827422, LOC104827453, LOC104827465, LOC104827473,
LOC104827484, LOC104827506, LOC104827512, LOC104827533, LOC104827573, LOC104827589, LOC104827603, LOC104827624, LOC104827625, LOC104827629, LOC104827669, LOC104827676, LOC104827680, LOC104827689, LOC104827698, LOC104827710, TRNAG-UCC, TRNAL-AAG, TRNAL-CAG, TRNAP-AGG, TRNAR-UCU, TRNAS-GCU, TRNAT-AGU, TRNAT-CGU, TRNAW-CCA

Product: ethylene-responsive transcription factor 12
